Taurine and hypotaurine metabolism - Hankyongella ginsenosidimutans
KEGG pathway hgn00430
Organism: Hankyongella ginsenosidimutans (Prokaryotes > Bacteria > Alphaproteobacteria > Hankyongella)
Derived from the reference map by orthology, which does not show that the pathway is active here.
Only part of this genome's gene assignments is listed here.
Class: Metabolism > Metabolism of other amino acids

[Reactions]
  Taurine => 5-L-Glutamyl-taurine. (5-L-Glutamyl)-peptide + Taurine <=> Peptide + 5-L-Glutamyl-taurine (R01687, EC 2.3.2.2). Catalysed by gamma-glutamyltranspeptidase / glutathione hydrolase: ggt (E6W36_06160).
